# Ralstonia pseudosolanacearum Gj707

Carbohydrate-active enzymes of this genome, by CAZy family (locus or protein name [GenBank protein]).
Taxonomy ID: 1310165
Lineage: cellular organisms; Bacteria; Pseudomonadati; Pseudomonadota; Betaproteobacteria; Burkholderiales; Burkholderiaceae; Ralstonia; Ralstonia solanacearum species complex
Glycoside Hydrolases (GH) in 46 proteins; GlycosylTransferases (GT) in 36 proteins; Polysaccharide Lyases (PL) in 1 proteins; Carbohydrate Esterases (CE) in 6 proteins; Carbohydrate-Binding Modules (CBM) in 12 proteins

GH3
  NQS38_09620 (NagZ) [UYR05228.1]
  NQS38_07600 [UYR08551.1]
GH5
  NQS38_20195 [UYR09771.1]
GH6+CBM2
  NQS38_22475 [UYR08671.1]
GH13
  NQS38_20570 (TreY) [UYR09838.1]
  NQS38_20595 (TreS) [UYR09843.1]
GH15
  NQS38_11960 [UYR05645.1]
GH18+CBM5
  NQS38_20770 [UYR09874.1]
GH23
  NQS38_09145 [UYR08476.1]
  NQS38_03855 [UYR08520.1]
  NQS38_07290 [UYR08135.1]
  NQS38_18045 [UYR06765.1]
  NQS38_15605 [UYR06312.1]
GH23+CBM50
  NQS38_13595 [UYR05944.1]
GH24
  NQS38_08300 [UYR08317.1]
  NQS38_08015 [UYR08267.1]
  NQS38_02160 [UYR07173.1]
  NQS38_08705 [UYR08396.1]
GH28
  NQS38_23755 [UYR08909.1]
  NQS38_12585 [UYR05763.1]
  NQS38_24005 [UYR08956.1]
GH31
  NQS38_09705 [UYR05240.1]
GH32
  NQS38_26145 [UYR09350.1]
GH37
  NQS38_20780 (TreA) [UYR09876.1]
GH73
  NQS38_21140 (FlgJ) [UYR09944.1]
GH77
  NQS38_20575 (MalQ) [UYR09839.1]
GH102
  NQS38_00250 [UYR06821.1]
GH103
  NQS38_08925 (MltB) [UYR08435.1]
  NQS38_25920 [UYR09307.1]
GH135
  NQS38_19765 [UYR09694.1]
GH166+CE21
  NQS38_15530 [UYR06300.1]
  NQS38_01935 [UYR07132.1]
GH186
  NQS38_01530 [UYR07058.1]
  NQS38_00415 [UYR06854.1]
  NQS38_20705 [UYR09864.1]
GH191
  NQS38_15375 [UYR06270.1]
GHnc
  NQS38_00355 [UYR06842.1]
  NQS38_26070 [UYR09336.1]
  NQS38_23795 [UYR08917.1]
  NQS38_12455 (MltG) [UYR05738.1]
GHnc+GH13
  NQS38_20600 [UYR09844.1]
GT1
  NQS38_17455 [UYR06658.1]
GT2
  NQS38_21325 [UYR09977.1]
  NQS38_20830 (PgaC) [UYR09884.1]
  NQS38_15165 [UYR06229.1]
  NQS38_07180 [UYR08117.1]
  NQS38_15175 [UYR06231.1]
  NQS38_00420 (MdoH) [UYR06855.1]
  NQS38_21220 [UYR10225.1]
  NQS38_11220 [UYR05510.1]
  NQS38_05780 [UYR07858.1]
  NQS38_15170 [UYR06230.1]
  NQS38_07175 [UYR08116.1]
GT4
  NQS38_24750 [UYR09084.1]
  NQS38_14510 [UYR08610.1]
  NQS38_24730 [UYR09080.1]
  NQS38_15505 (PelF) [UYR06295.1]
GT5
  NQS38_20605 (GlgA) [UYR09845.1]
GT9
  NQS38_07200 (WaaC) [UYR08120.1]
  NQS38_22725 (WaaC) [UYR10166.1]
  NQS38_06470 (WaaF) [UYR07985.1]
GT19
  NQS38_11755 (LpxB) [UYR05610.1]
GT20
  NQS38_25225 (OtsA) [UYR09175.1]
  NQS38_23230 (OtsA) [UYR08812.1]
GT28
  NQS38_00065 (MurG) [UYR06792.1]
GT30
  NQS38_07205 (WaaA) [UYR08121.1]
GT32
  NQS38_21330 [UYR09978.1]
GT51
  NQS38_01080 [UYR06980.1]
  NQS38_17830 (MtgA) [UYR06725.1]
GT83
  NQS38_11235 [UYR05513.1]
  NQS38_25695 [UYR09262.1]
GT104
  NQS38_09630 (EarP) [UYR05229.1]
GT119
  NQS38_03725 (RodA) [UYR07471.1]
  NQS38_00070 (FtsW) [UYR06793.1]
GT121
  NQS38_15180 [UYR06232.1]
GT130
  NQS38_11115 [UYR05490.1]
GTnc
  NQS38_21735 [UYR10058.1]
PLnc
  NQS38_24735 [UYR09081.1]
CE4
  NQS38_14705 (PuuE) [UYR06146.1]
CE4+GH153
  NQS38_20825 (PgaB) [UYR10221.1]
CE8
  NQS38_20105 [UYR09755.1]
CE11
  NQS38_00030 (LpxC) [UYR06785.1]
CBM32
  NQS38_20790 [UYR09878.1]
CBM48+GH13
  NQS38_20580 (TreZ) [UYR09840.1]
  NQS38_20585 (GlgX) [UYR09841.1]
  NQS38_20590 (GlgB) [UYR09842.1]
CBM50
  NQS38_03755 [UYR07477.1]
  NQS38_14845 (LysM) [UYR06168.1]
  NQS38_09665 [UYR05233.1]
  NQS38_10635 [UYR05402.1]
CBM63
  NQS38_07835 [UYR08233.1]